Organism: Cannabis sativa Purple Kush
Source: Csativa_pkCyc enzyme list, placed on PMN pathways by enzyme name (computationally predicted pathway/genome database)

Steps:
1. chorismate => prephenate (EC 5.4.99.5)
   enzyme: chorismate mutase, encoded by PK28679.1, PK07258.1, PK08717.1
2. prephenate + L-glutamate <=> L-arogenate + 2-oxoglutarate (EC 2.6.1.79)
   no enzyme is linked to this step in the database
3. H+ + L-arogenate => CO2 + H2O + L-phenylalanine (EC 4.2.1.91)
   enzyme: arogenate dehydratase, encoded by PK23502.1, PK11405.1, PK05879.1, PK05713.1, PK28700.1, PK01392.1

Genes (9): PK28679.1, PK07258.1, PK08717.1, PK23502.1, PK11405.1, PK05879.1, PK05713.1, PK28700.1, PK01392.1

This is the pathway L-phenylalanine biosynthesis II

Identifier: PWY-3462
Pathway class: L-phenylalanine Biosynthesis
Part of: superpathway of L-phenylalanine and L-tyrosine biosynthesis
Evidence in the reference record: computational

Summary (from the reference record of this pathway):
The three aromatic amino acids, tryptophan, tyrosine, and phenylalanine, derived from the common precursor chorismate, are not only constituents of proteins but also precursors of many secondary metabolites found in plants. There are two possible routes to synthesize phenylalanine from the intermediate prephenate: via arogenate by the activity of prephenate aminotransferase or via phenylpyruvate by the activity of prephenate dehydratase. The phenylpyruvate route has been confirmed in many microorganisms including E.coli and yeast. However, compiling evidence suggests that many plants employ the arogenate route. There is so far no evidence for the phenylpyruvate route in plants. Prephenate dehydratase has never been detected in any plants. Yet, the two alternative routes have been reported co-exist in many microorganisms. Arogenate is the branch-point and the immediate precursor for the synthesis of both tyrosine and phenylalanine. Arogenate dehydratase is the key enzyme channeling arogenate towards phenylalanine synthesis. Its activity is strongly feedback inhibited by phenylalanine.
